A KEGG organism pathway
Organism: Streptomyces flavusporus (Prokaryotes > Bacteria > Actinomycetota > Streptomyces)
Derived from the reference map by orthology, which does not show that the pathway is active here.
Only part of this genome's gene assignments is listed here.

Genes
- ligA (ACKTSN_14605): DNA ligase (NAD+) [K01972; EC 6.5.1.2]
- polA (ACKTSN_34520): DNA polymerase I [K02335; EC 2.7.7.7]
- mug (ACKTSN_40515): double-stranded uracil-DNA glycosylase [K03649; EC 3.2.2.28]
- nth (ACKTSN_21255): endonuclease III [K10773; EC 3.2.2.-, 4.2.99.18]

The pathway described above: Base excision repair - Streptomyces flavusporus
KEGG pathway sflu03410
Class: Genetic Information Processing > Replication and repair

Base excision repair (BER) is the predominant DNA damage repair pathway for the processing of small base lesions, derived from oxidation and alkylation damages. BER is normally defined as DNA repair initiated by lesion-specific DNA glycosylases and completed by either of the two sub-pathways: short-patch BER where only one nucleotide is replaced and long-patch BER where 2-13 nucleotides are replaced. Each sub-pathway of BER relies on the formation of protein complexes that assemble at the site of the DNA lesion and facilitate repair in a coordinated fashion. This process of complex formation appears to provide an increase in specificity and efficiency to the BER pathway, thereby facilitating the maintenance of genome integrity by preventing the accumulation of highly toxic repair intermediates.
